Exchange/demand reaction in Parasporobacterium paucivorans DSM 15970
Subsystem of AGORA2 Parasporobacterium paucivorans DSM 15970, a genome-scale metabolic model of Parasporobacterium paucivorans DSM 15970, version 2.01. It holds 93 reactions and 110 genes.
Reactions are grouped by the subsystem they have in other AGORA2 strains.

reaction | equation | compartment | EC | gene rule | PMID
DM_atp_c_: Demand for ATP, Cytosolic | ATP + H2O → ADP + H+ + phosphate | cytoplasm | - | - | -
dreplication: DNA replication | → DNA replication | cytoplasm | - | BUA79_RS01015 and BUA79_RS02900 and unknown gene and BUA79_RS06325 and (BUA79_RS12020 or BUA79_RS01340) and unknown gene and BUA79_RS11535 and BUA79_RS04900 and BUA79_RS06395 and BUA79_RS01515 and BUA79_RS01595 and BUA79_RS01490 and unknown gene and (BUA79_RS07415 or BUA79_RS05720) and BUA79_RS10940 and BUA79_RS05290 and BUA79_RS02475 and unknown gene and BUA79_RS05295 and (BUA79_RS01510 or BUA79_RS02480) and BUA79_RS05090 and BUA79_RS01495 and (BUA79_RS00805 or BUA79_RS10105 or BUA79_RS02955) | -
pbiosynthesis: Protein biosynthesis | → Protein biosynthesis | cytoplasm | - | BUA79_RS01990 and BUA79_RS01835 and BUA79_RS01875 and BUA79_RS10165 and BUA79_RS00045 and BUA79_RS01920 and BUA79_RS01885 and BUA79_RS01930 and BUA79_RS01840 and BUA79_RS05960 and BUA79_RS00885 and BUA79_RS01865 and BUA79_RS01430 and BUA79_RS01535 and BUA79_RS01975 and BUA79_RS01815 and BUA79_RS01980 and BUA79_RS01900 and BUA79_RS05205 and BUA79_RS01870 and BUA79_RS05750 and BUA79_RS01715 and BUA79_RS01850 and BUA79_RS06165 and BUA79_RS01910 and (BUA79_RS02350 or BUA79_RS07335) and BUA79_RS02015 and unknown gene and BUA79_RS01860 and BUA79_RS06160 and BUA79_RS01855 and BUA79_RS01760 and BUA79_RS07340 and BUA79_RS02855 and BUA79_RS00735 and BUA79_RS02020 and BUA79_RS02485 and BUA79_RS01790 and BUA79_RS01970 and BUA79_RS01965 and BUA79_RS07345 and BUA79_RS09430 and BUA79_RS01845 and BUA79_RS00350 and BUA79_RS01935 and BUA79_RS00340 and BUA79_RS01780 and BUA79_RS01925 and unknown gene and BUA79_RS02650 and BUA79_RS05975 and BUA79_RS02355 and BUA79_RS06320 and BUA79_RS01880 and BUA79_RS00130 and BUA79_RS05715 and BUA79_RS00120 and BUA79_RS04835 and BUA79_RS10820 and BUA79_RS01810 and BUA79_RS01785 and BUA79_RS02915 and BUA79_RS04950 and BUA79_RS07350 and BUA79_RS12025 and BUA79_RS01485 and unknown gene and BUA79_RS12015 and BUA79_RS05825 and BUA79_RS04890 and BUA79_RS01890 and BUA79_RS00025 and BUA79_RS05980 and BUA79_RS01915 and BUA79_RS01905 and BUA79_RS00125 and BUA79_RS01895 | -
rtranscription: RNA transcription | → RNA transcription | cytoplasm | - | BUA79_RS01665 and unknown gene and (BUA79_RS12250 or BUA79_RS01010) and BUA79_RS01795 and BUA79_RS01985 and unknown gene and BUA79_RS00040 and BUA79_RS01480 and BUA79_RS07675 and BUA79_RS04990 and unknown gene and BUA79_RS01800 and BUA79_RS05095 | -
Boundary reactions, cytoplasm, leaves the system: 5-deoxyribose; L-homocysteine.
Boundary reactions, extracellular, both ways: 1,2-Diacyl-sn-glycerol (dioctadecanoyl, n-C18:0); meso-2,6-Diaminoheptanedioate; 4-hydroxybenzoate; L-cysteate(1-); Acetate; Adenosylcobalamin; L-alanine; L-alanyl-L-aspartate; L-alanyl-L-glutamine; L-alanyl-L-glutamate; L-alanylglycine; L-alanyl-L-histidine; L-alanyl-L-leucine; L-alanyl-L-threonine; L-arginine; Biotin; Butyrate; butanesulfonate; calcium(2+); Cob(I)alamin; Cob(II)alamin; Cadmium; L-cysteinylglycine; Chloride; Carbon dioxide; Co2+; chromate; Cu2+; 2-deoxy-D-ribose; ethanesulfonate; Fe2+; Fe3+; Folate; Formate; Fumarate; L-glutamine; Glycyl-L-asparagine; Glycyl-L-aspartate; Gly-Cys; Glycyl-L-glutamine; Glycyl-L-glutamate; Glycylleucine; Glycyl-L-methionine; Glycylphenylalanine; Glycylproline; Glycyl-L-tyrosine; proton; Water; hexanesulfonate; Hg2+; L-histidine; Hypoxanthine; L-isoleucine; Isethionic acid; potassium; L-leucine; L-methionyl-L-alanine; magnesium; Mn2+; Molybdate; 3-(n-Morpholino)Propanesulfonic Acid; Menaquinone 7; methanesulfonate; Ammonium; Nitrate; O2; Ornithine; Lead; L-phenylalanine; Protoheme; hydrogenphosphate; Diphosphate; D-ribose; Riboflavin; sulfate; Spermidine; Succinate; sulfoacetate; Taurine; Thiamin; L-tyrosine; uracil; L-valine; Xanthine; Zinc.
Boundary reactions, cytoplasm, both ways: Produced biomass; Peptidoglycan polymer (n-1 subunits).

Genes: BUA79_RS01015, BUA79_RS02900, BUA79_RS06325, BUA79_RS12020, BUA79_RS01340, BUA79_RS11535, BUA79_RS04900, BUA79_RS06395, BUA79_RS01515, BUA79_RS01595, BUA79_RS01490, BUA79_RS07415, BUA79_RS05720, BUA79_RS10940, BUA79_RS05290, BUA79_RS02475, BUA79_RS05295, BUA79_RS01510, BUA79_RS02480, BUA79_RS05090, BUA79_RS01495, BUA79_RS00805, BUA79_RS10105, BUA79_RS02955, BUA79_RS01990, BUA79_RS01835, BUA79_RS01875, BUA79_RS10165, BUA79_RS00045, BUA79_RS01920, BUA79_RS01885, BUA79_RS01930, BUA79_RS01840, BUA79_RS05960, BUA79_RS00885, BUA79_RS01865, BUA79_RS01430, BUA79_RS01535, BUA79_RS01975, BUA79_RS01815, BUA79_RS01980, BUA79_RS01900, BUA79_RS05205, BUA79_RS01870, BUA79_RS05750, BUA79_RS01715, BUA79_RS01850, BUA79_RS06165, BUA79_RS01910, BUA79_RS02350, BUA79_RS07335, BUA79_RS02015, BUA79_RS01860, BUA79_RS06160, BUA79_RS01855, BUA79_RS01760, BUA79_RS07340, BUA79_RS02855, BUA79_RS00735, BUA79_RS02020, BUA79_RS02485, BUA79_RS01790, BUA79_RS01970, BUA79_RS01965, BUA79_RS07345, BUA79_RS09430, BUA79_RS01845, BUA79_RS00350, BUA79_RS01935, BUA79_RS00340, BUA79_RS01780, BUA79_RS01925, BUA79_RS02650, BUA79_RS05975, BUA79_RS02355, BUA79_RS06320, BUA79_RS01880, BUA79_RS00130, BUA79_RS05715, BUA79_RS00120, BUA79_RS04835, BUA79_RS10820, BUA79_RS01810, BUA79_RS01785, BUA79_RS02915, BUA79_RS04950, BUA79_RS07350, BUA79_RS12025, BUA79_RS01485, BUA79_RS12015, BUA79_RS05825, BUA79_RS04890, BUA79_RS01890, BUA79_RS00025, BUA79_RS05980, BUA79_RS01915, BUA79_RS01905, BUA79_RS00125, BUA79_RS01895, BUA79_RS01665, BUA79_RS12250, BUA79_RS01010, BUA79_RS01795, BUA79_RS01985, BUA79_RS00040, BUA79_RS01480, BUA79_RS07675, BUA79_RS04990, BUA79_RS01800, BUA79_RS05095